Organism: Cryptococcus deneoformans JEC21. Proteins placed by automatic annotation (unreviewed entries).

Sub-pathway: S-adenosyl-L-methionine from L-methionine
Step 1 of 1: methionine adenosyltransferase (EC 2.5.1.6). Genes: CNA04060 (Q5KP62)
  L-methionine + ATP + H2O = S-adenosyl-L-methionine + phosphate + diphosphate [RHEA:21080]

Not placed at a step:
Other members. Genes: CNB02230 (Q5KMB9)

Pathway: S-adenosyl-L-methionine biosynthesis (amino-acid biosynthesis) in Cryptococcus deneoformans JEC21.
